UMP biosynthesis via salvage pathway in Paraplanobispora siamensis

Class: Pyrimidine metabolism. Proteins placed by automatic annotation (unreviewed entries).

Sub-pathway: UMP from uracil
Step 1 of 1: uracil phosphoribosyltransferase (EC 2.4.2.9). Genes: upp (Psi01_37400, A0A8J3WL02)
  UMP + diphosphate = 5-phospho-alpha-D-ribose 1-diphosphate + uracil [RHEA:13017]
